# Monobactam biosynthesis - Brevibacillus choshinensis
KEGG pathway bchs00261
Organism: Brevibacillus choshinensis (Prokaryotes > Bacteria > Bacilli > Brevibacillus)
The steps and any description are KEGG's general ones. This genome's genes are matched to them by orthology.
Only part of this genome's gene assignments is listed here.
Class: Metabolism > Biosynthesis of other secondary metabolites

Monobactams are beta-lactam antibiotics containing a monocyclic beta-lactam nucleus, which is structurally different from penicillin and cephalosporin core structures with another fused ring. This diagram shows biosynthesis of nocardicin A, a naturally occurring monobactam, via the pentapeptide formed by condensation of L-4-hydroxyphenylglycine (L-pHPG), L-arginine and L-serine. Other naturally occurring monobactams are also shown but the biosynthetic pathway is not yet fully characterized. Sulfazecin and other 3-aminomonobactamic acid derivatives are derived from serine or threonine, and tabtoxinine-beta-lactam is a phytotoxin. Aztreonam, a synthetic monobactam originally isolated as SQ 26,180 from Chromobacterium violaceum, is the first clinically used monobactam.

## Reactions
* L-Aspartate => 4-Phospho-L-aspartate. ATP + L-Aspartate <=> ADP + 4-Phospho-L-aspartate (R00480, EC 2.7.2.4). Catalysed by aspartate kinase: JNE38_09255, dapG (JNE38_17625), JNE38_24515, JNE38_26025.
* Sulfate => Adenylyl sulfate. ATP + Sulfate <=> Diphosphate + Adenylyl sulfate (R00529, EC 2.7.7.4). Catalysed by sulfate adenylyltransferase: sat (JNE38_08930), sat (JNE38_22290).
* Pyruvate + L-Aspartate 4-semialdehyde => (2S,4S)-4-Hydroxy-2,3,4,5-tetrahydrodipicolinate. L-Aspartate 4-semialdehyde + Pyruvate <=> (2S,4S)-4-Hydroxy-2,3,4,5-tetrahydrodipicolinate + H2O (R10147, EC 4.3.3.7). Catalysed by 4-hydroxy-tetrahydrodipicolinate synthase: dapA (JNE38_06100), dapA (JNE38_17620).
* (2S,4S)-4-Hydroxy-2,3,4,5-tetrahydrodipicolinate => 2,3,4,5-Tetrahydrodipicolinate. 2,3,4,5-Tetrahydrodipicolinate + NAD+ + H2O <=> (2S,4S)-4-Hydroxy-2,3,4,5-tetrahydrodipicolinate + NADH + H+ (R04198, EC 1.17.1.8). Catalysed by 4-hydroxy-tetrahydrodipicolinate reductase: JNE38_12915.
* (2S,4S)-4-Hydroxy-2,3,4,5-tetrahydrodipicolinate => 2,3,4,5-Tetrahydrodipicolinate. 2,3,4,5-Tetrahydrodipicolinate + NADP+ + H2O <=> (2S,4S)-4-Hydroxy-2,3,4,5-tetrahydrodipicolinate + NADPH + H+ (R04199, EC 1.17.1.8). Catalysed by 4-hydroxy-tetrahydrodipicolinate reductase: JNE38_12915.

## Other genes on the map
* JNE38_17630: aspartate-semialdehyde dehydrogenase [K00133; EC 1.2.1.11]
